Fatty acid activation in Desulfatitalea tepidiphila S28bF
Subsystem of EMBL GEMs Desulfatitalea tepidiphila S28bF, a genome-scale metabolic model of Desulfatitalea tepidiphila S28bF. It holds 3 reactions and 5 genes.
The model file names no subsystems; reactions are grouped by the subsystem or pathway that their identifiers have in BiGG, VMH, KEGG or MetaCyc, so a group may be only a fragment of its pathway.

- ATP + Coenzyme A + Hexadecanoate (n-C16:0) → AMP + Palmitoyl-CoA (n-C16:0CoA) + Diphosphate in the cytosol. Fatty acid  CoA ligase  hexadecanoate (EC 6.2.1.3), encoded by WP_054029686.1 or WP_054032967.1 or WP_054032973.1 or WP_054034303.1 or WP_083453617.1.
- ATP + Coenzyme A + Hexadecenoate (n-C16:1) → AMP + Hexadecenoyl-CoA (n-C16:1CoA) + Diphosphate in the cytosol. Fatty acid  CoA ligase  hexadecenoate, encoded by WP_054029686.1 or WP_054034303.1 or WP_083453617.1.
- ATP + Coenzyme A + Octadecenoate (n-C18:1) → AMP + Octadecenoyl-CoA (n-C18:1CoA) + Diphosphate in the cytosol. Fatty acid  CoA ligase  octadecenoate, encoded by WP_054029686.1 or WP_054034303.1 or WP_083453617.1.

Genes: WP_054029686.1, WP_054032967.1, WP_054032973.1, WP_054034303.1, WP_083453617.1